Alanine, aspartate and glutamate metabolism - Francisella cf. novicida Fx1
KEGG pathway fcf00250
Organism: Francisella cf. novicida Fx1 (Prokaryotes > Bacteria > other Gammaproteobacteria > Francisella)
Derived from the reference map by orthology, which does not show that the pathway is active here.
Class: Metabolism > Amino acid metabolism

GABA (gamma-Aminobutyrate) shunt (module M00027, partly present):
1. L-Glutamate => 4-Aminobutanoate. L-Glutamate <=> 4-Aminobutanoate + CO2 (R00261, EC 4.1.1.15). Catalysed by glutamate decarboxylase: FNFX1_1742.
2. 4-Aminobutanoate <=> Succinate semialdehyde. Reaction R01648 or R10178. No gene is listed for this step.
3. Succinate semialdehyde => Succinate. Succinate semialdehyde + NAD+ + H2O <=> Succinate + NADH + H+ (R00713, EC 1.2.1.16). Catalysed by succinate-semialdehyde dehydrogenase / glutarate-semialdehyde dehydrogenase: FNFX1_0120. Alternatively: Succinate semialdehyde + NADP+ + H2O <=> Succinate + NADPH + H+ (R00714, EC 1.2.1.16, 1.2.1.79). Catalysed by succinate-semialdehyde dehydrogenase / glutarate-semialdehyde dehydrogenase: FNFX1_0120.

Further reactions:
  L-Glutamate <=> Ammonia + 2-Oxoglutarate. L-Glutamate + NADP+ + H2O <=> 2-Oxoglutarate + Ammonia + NADPH + H+ (R00248, EC 1.4.1.4). Catalysed by glutamate dehydrogenase (NADP+): FNFX1_1570.
  L-Glutamate => L-Glutamine. ATP + L-Glutamate + Ammonia <=> ADP + Orthophosphate + L-Glutamine (R00253, EC 6.3.1.2). Catalysed by glutamine synthetase: FNFX1_0168.
  L-Glutamine => Ammonia + L-Glutamate. L-Glutamine + H2O <=> L-Glutamate + Ammonia (R00256, EC 3.5.1.2, 6.3.5.5). Catalysed by glutaminase: FNFX1_0167; carbamoyl-phosphate synthase large subunit: FNFX1_0026; carbamoyl-phosphate synthase small subunit: FNFX1_0027.
  L-Glutamine => Carbamoyl phosphate. 2 ATP + L-Glutamine + HCO3- + H2O <=> 2 ADP + Orthophosphate + L-Glutamate + Carbamoyl phosphate (R00575, EC 6.3.5.5). Catalysed by carbamoyl-phosphate synthase large subunit: FNFX1_0026; carbamoyl-phosphate synthase small subunit: FNFX1_0027.
  2-Oxoglutaramate => 2-Oxoglutarate. 2-Oxoglutaramate + H2O <=> 2-Oxoglutarate + Ammonia (R00269, EC 3.5.1.3). Catalysed by omega-amidase: FNFX1_1417.
  L-Glutamine => D-Glucosamine 6-phosphate. L-Glutamine + D-Fructose 6-phosphate <=> L-Glutamate + D-Glucosamine 6-phosphate (R00768, EC 2.6.1.16). Catalysed by glutamine---fructose-6-phosphate transaminase (isomerizing): FNFX1_0468, FNFX1_1125.
  L-Glutamine => 5-Phosphoribosylamine. 5-Phosphoribosylamine + Diphosphate + L-Glutamate <=> L-Glutamine + 5-Phospho-alpha-D-ribose 1-diphosphate + H2O (R01072, EC 2.4.2.14). Catalysed by amidophosphoribosyltransferase: FNFX1_1741.
  (S)-1-Pyrroline-5-carboxylate <=> L-Glutamate. (S)-1-Pyrroline-5-carboxylate + NAD+ + 2 H2O <=> L-Glutamate + NADH + H+ (R00707, EC 1.2.1.88). Catalysed by RHH-type transcriptional regulator, proline utilization regulon repressor / proline dehydrogenase / delta 1-pyrroline-5-carboxylate dehydrogenase: FNFX1_1177.
  (S)-1-Pyrroline-5-carboxylate <=> L-Glutamate. (S)-1-Pyrroline-5-carboxylate + NADP+ + 2 H2O <=> L-Glutamate + NADPH + H+ (R00708, EC 1.2.1.88). Catalysed by RHH-type transcriptional regulator, proline utilization regulon repressor / proline dehydrogenase / delta 1-pyrroline-5-carboxylate dehydrogenase: FNFX1_1177.
  2-Oxosuccinamate => Oxaloacetate. 2-Oxosuccinamate + H2O <=> Oxaloacetate + Ammonia (R00348, EC 3.5.1.3). Catalysed by omega-amidase: FNFX1_1417.
  L-Aspartate <=> Oxaloacetate. L-Aspartate + 2-Oxoglutarate <=> Oxaloacetate + L-Glutamate (R00355, EC 2.6.1.1). Catalysed by aspartate aminotransferase: FNFX1_1761, FNFX1_1192, FNFX1_0403.
  L-Aspartate => Oxaloacetate. L-Aspartate + H2O + Oxygen <=> Oxaloacetate + Ammonia + Hydrogen peroxide (R00357, EC 1.4.3.16). Catalysed by L-aspartate oxidase: FNFX1_0701.
  L-Aspartate => L-Alanine. L-Aspartate <=> L-Alanine + CO2 (R00397, EC 4.1.1.12). Catalysed by aspartate 4-decarboxylase: FNFX1_0347.
  L-Asparagine => L-Aspartate. L-Asparagine + H2O <=> L-Aspartate + Ammonia (R00485, EC 3.5.1.1). Catalysed by L-asparaginase: FNFX1_0545, FNFX1_1134; L-asparaginase / beta-aspartyl-peptidase: FNFX1_0580, FNFX1_1252.
  L-Aspartate <=> L-Asparagine. ATP + L-Aspartate + L-Glutamine + H2O <=> AMP + Diphosphate + L-Asparagine + L-Glutamate (R00578, EC 6.3.5.4). Catalysed by asparagine synthase (glutamine-hydrolysing): FNFX1_0969.
  L-Aspartate => N6-(1,2-Dicarboxyethyl)-AMP. GTP + IMP + L-Aspartate <=> GDP + Orthophosphate + N6-(1,2-Dicarboxyethyl)-AMP (R01135, EC 6.3.4.4). Catalysed by adenylosuccinate synthase: FNFX1_0173.
  N6-(1,2-Dicarboxyethyl)-AMP => Fumarate. N6-(1,2-Dicarboxyethyl)-AMP <=> Fumarate + AMP (R01083, EC 4.3.2.2). Catalysed by adenylosuccinate lyase: FNFX1_1735.
  L-Aspartate => N-Carbamoyl-L-aspartate. Carbamoyl phosphate + L-Aspartate <=> Orthophosphate + N-Carbamoyl-L-aspartate (R01397, EC 2.1.3.2). Catalysed by aspartate carbamoyltransferase catalytic subunit: FNFX1_0023.
